Homologous recombination - Candidatus Profftella armatura DC
KEGG pathway ssdc03440
Organism: Candidatus Profftella armatura DC (Prokaryotes > Bacteria > Betaproteobacteria > Profftella)
Genes are placed on KEGG's reference pathway by orthology. The organism may not use every step.
Only part of this genome's gene assignments is listed here.
Class: Genetic Information Processing > Replication and repair

Homologous recombination (HR) is essential for the accurate repair of DNA double-strand breaks (DSBs), potentially lethal lesions. HR takes place in the late S-G2 phase of the cell cycle and involves the generation of a single-stranded region of DNA, followed by strand invasion, formation of a Holliday junction, DNA synthesis using the intact strand as a template, branch migration and resolution. It is investigated that RecA/Rad51 family proteins play a central role. The breast cancer susceptibility protein Brca2 and the RecQ helicase BLM (Bloom syndrome mutated) are tumor suppressors that maintain genome integrity, at least in part, through HR.

Genes:
  SSDC_01720: polynucleotide phosphorylase/polyadenylase [K00962; EC 2.7.7.8]
  dnaB (SSDC_01265): replicative DNA helicase [K02314; EC 5.6.2.3]
  dnaG (SSDC_01835): DNA primase [K02316; EC 2.7.7.101]
  dnaE (SSDC_01525): DNA polymerase III subunit alpha [K02337; EC 2.7.7.7]
  dnaN (SSDC_01605): DNA polymerase III subunit beta [K02338; EC 2.7.7.7]
  holC (SSDC_00750): DNA polymerase III subunit chi [K02339; EC 2.7.7.7]
  holA (SSDC_01140): DNA polymerase III subunit delta [K02340; EC 2.7.7.7]
  SSDC_01615: DNA polymerase III subunit delta' [K02341; EC 2.7.7.7]
  dnaQ (SSDC_01360): DNA polymerase III subunit epsilon [K02342; EC 2.7.7.7]
  dnaX (SSDC_01575): DNA polymerase III subunit gamma/tau [K02343; EC 2.7.7.7]
  SSDC_01320: single-strand DNA-binding protein [K03111]
  topB (SSDC_00355): DNA topoisomerase III [K03169; EC 5.6.2.1]
  SSDC_01825: ATP-dependent helicase/nuclease subunit A [K16898; EC 5.6.2.4, 3.1.-.-]
  SSDC_01820: ATP-dependent helicase/nuclease subunit B [K16899; EC 5.6.2.4, 3.1.-.-]
